A KEGG organism pathway
Organism: Ehrlichia japonica (Prokaryotes > Bacteria > Alphaproteobacteria > Ehrlichia)
Genes are placed on KEGG's reference pathway by orthology. The organism may not use every step.

## Genes
  ligA (EHF_0257): DNA ligase, NAD-dependent [K01972; EC 6.5.1.2]
  dnaE1 (EHF_0807): DNA polymerase III subunit alpha [K02337; EC 2.7.7.7]
  dnaN (EHF_0160): DNA polymerase III, beta subunit [K02338; EC 2.7.7.7]
  holA (EHF_0937): DNA polymerase III, delta subunit [K02340; EC 2.7.7.7]
  EHF_0706: ATPase associated with various cellular activities family protein [K02341; EC 2.7.7.7]
  dnaQ (EHF_0471): DNA polymerase III, epsilon subunit [K02342; EC 2.7.7.7]
  dnaX (EHF_0016): DNA polymerase III, subunit gamma and tau [K02343; EC 2.7.7.7]
  ssb4 (EHF_0716): single-stranded DNA-binding protein [K03111]
  mutS (EHF_0723): DNA mismatch repair protein MutS [K03555]
  mutL (EHF_0772): DNA mismatch repair protein MutL [K03572]
  xseA (EHF_0980): exodeoxyribonuclease VII large subunit [K03601; EC 3.1.11.6]
  EHF_0190: exodeoxyribonuclease VII small subunit [K03602; EC 3.1.11.6]
  EHF_0752: ATP-dependent DNA helicase UvrD/PcrA/SRS2 [K03657; EC 5.6.2.4]
  recJ (EHF_0071): single-stranded-DNA-specific exonuclease RecJ [K07462; EC 3.1.-.-]

The pathway described above: Mismatch repair - Ehrlichia japonica
KEGG pathway ehh03430
Class: Genetic Information Processing > Replication and repair

DNA mismatch repair (MMR) is a highly conserved biological pathway that plays a key role in maintaining genomic stability. MMR corrects DNA mismatches generated during DNA replication, thereby preventing mutations from becoming permanent in dividing cells. MMR also suppresses homologous recombination and was recently shown to play a role in DNA damage signaling. Defects in MMR are associated with genome-wide instability, predisposition to certain types of cancer including HNPCC, resistance to certain chemotherapeutic agents, and abnormalities in meiosis and sterility in mammalian systems. The Escherichia coli MMR pathway has been extensively studied and is well characterized. In E. coli, the mismatch-activated MutS-MutL-ATP complex licenses MutH to incise the nearest unmethylated GATC sequence. UvrD and an exonuclease generate a gap. This gap is filled by pol III and DNA ligase. The GATC sites are then methylated by Dam. Several human MMR proteins have been identified based on their homology to E. coli MMR proteins. These include human homologs of MutS and MutL. Although E. coli MutS and MutL proteins are homodimers, human MutS and MutL homologs are heterodimers. The role of hemimethylated dGATC sites as a signal for strand discrimination is not conserved from E. coli to human. Human MMR is presumed to be nick-directed in vivo, and is thought to discriminate daughter and template strands using a strand-specific nick.
